Pyridoxal 5'-phosphate biosynthesis in Lysinibacillus odysseyi 34hs-1 = NBRC 100172

Class: Cofactor biosynthesis. Proteins placed by automatic annotation (unreviewed entries).

Member: pyridoxal 5'-phosphate synthase (glutamine hydrolyzing) (EC 4.3.3.6). Genes: pdxS (CD32_12680, A0A0A3JBN3)
  aldehydo-D-ribose 5-phosphate + D-glyceraldehyde 3-phosphate + L-glutamine = pyridoxal 5'-phosphate + L-glutamate + phosphate + 3 H2O + H(+) [RHEA:31507]
Member: pyridoxal 5'-phosphate synthase (glutamine hydrolyzing) (EC 4.3.3.6); glutaminase (EC 3.5.1.2). Genes: pdxT (CD32_12675, A0A0A3II34)
  aldehydo-D-ribose 5-phosphate + D-glyceraldehyde 3-phosphate + L-glutamine = pyridoxal 5'-phosphate + L-glutamate + phosphate + 3 H2O + H(+) [RHEA:31507]
  L-glutamine + H2O = L-glutamate + NH4(+) [RHEA:15889]
